TRNA-queuosine biosynthesis in Ohtaekwangia koreensis

Class: tRNA modification. Proteins placed by automatic annotation (unreviewed entries).

Member: tRNA-guanosine(34) preQ1 transglycosylase (EC 2.4.2.29). Genes: tgt (SAMN05660236_0194, A0A1T5IMZ1)
  7-aminomethyl-7-carbaguanine + guanosine(34) in tRNA = 7-aminomethyl-7-carbaguanosine(34) in tRNA + guanine [RHEA:24104]
Member: S-adenosylmethionine:tRNA ribosyltransferase-isomerase (EC 2.4.99.17). Genes: queA (SAMN05660236_0270, A0A1T5IQ84), queA (SAMN05660236_5309, A0A1T5MFH9)
  7-aminomethyl-7-carbaguanosine(34) in tRNA + S-adenosyl-L-methionine = epoxyqueuosine(34) in tRNA + adenine + L-methionine + 2 H(+) [RHEA:32155]
Member: epoxyqueuosine reductase (EC 1.17.99.6). Genes: queG (SAMN05660236_3448, A0A1T5LLA3)
  epoxyqueuosine(34) in tRNA + AH2 = queuosine(34) in tRNA + A + H2O [RHEA:32159]
